# Protein translocation > nucleus > nucleocytoplasmic transport > nuclear pore complex (NPC) > outer ring > scaffold nucleoporin (SEH1)

Organism: Brassica oleracea
Source: MapMan bin assignment (PLAZA 5.0)

Genes assigned to this bin (1):
- BolC9t54684H

Identifier: 23.5.1.1.1.7
Parent bin: Protein translocation > nucleus > nucleocytoplasmic transport > nuclear pore complex (NPC) > outer ring
